Pathway: Ribosome - Megasphaera stantonii
KEGG pathway meg03010
Organism: Megasphaera stantonii (Prokaryotes > Bacteria > other Bacillota > Megasphaera)
The steps and any description are KEGG's general ones. This genome's genes are matched to them by orthology.
Class: Genetic Information Processing > Translation

Genes:
rpsB (DKB62_00580): 30S ribosomal protein S2 [K02967]
DKB62_03890: 30S ribosomal protein S3 [K02982]
DKB62_10095: 30S ribosomal protein S4 [K02986]
DKB62_03835: 30S ribosomal protein S5 [K02988]
DKB62_07490: 30S ribosomal protein S6 [K02990]
DKB62_03940: 30S ribosomal protein S7 [K02992]
DKB62_03850: 30S ribosomal protein S8 [K02994]
DKB62_03075: 30S ribosomal protein S9 [K02996]
DKB62_03925: 30S ribosomal protein S10 [K02946]
DKB62_03785: 30S ribosomal protein S11 [K02948]
DKB62_03945: 30S ribosomal protein S12 [K02950]
DKB62_03790: 30S ribosomal protein S13 [K02952]
DKB62_03855: 30S ribosomal protein S14 [K02954]
DKB62_11940: 30S ribosomal protein S15 [K02956]
DKB62_11135: 30S ribosomal protein S16 [K02959]
DKB62_03875: 30S ribosomal protein S17 [K02961]
rpsR (DKB62_07500): 30S ribosomal protein S18 [K02963]
DKB62_03900: 30S ribosomal protein S19 [K02965]
DKB62_01545: 30S ribosomal protein S20 [K02968]
DKB62_01860: 30S ribosomal protein S21 [K02970]
DKB62_07835: 50S ribosomal protein L1 [K02863]
DKB62_03905: 50S ribosomal protein L2 [K02886]
DKB62_03920: 50S ribosomal protein L3 [K02906]
DKB62_03915: 50S ribosomal protein L4 [K02926]
DKB62_03860: 50S ribosomal protein L5 [K02931]
DKB62_03845: 50S ribosomal protein L6 [K02933]
DKB62_07845: 50S ribosomal protein L7/L12 [K02935]
DKB62_04340: 50S ribosomal protein L9 [K02939]
DKB62_07840: 50S ribosomal protein L10 [K02864]
rplK (DKB62_07830): 50S ribosomal protein L11 [K02867]
DKB62_03080: 50S ribosomal protein L13 [K02871]
DKB62_03870: 50S ribosomal protein L14 [K02874]
DKB62_03825: 50S ribosomal protein L15 [K02876]
DKB62_03885: 50S ribosomal protein L16 [K02878]
DKB62_03775: 50S ribosomal protein L17 [K02879]
DKB62_03840: 50S ribosomal protein L18 [K02881]
DKB62_00920: 50S ribosomal protein L19 [K02884]
DKB62_03305: 50S ribosomal protein L20 [K02887]
rplU (DKB62_12235): 50S ribosomal protein L21 [K02888]
DKB62_03895: 50S ribosomal protein L22 [K02890]
DKB62_03910: 50S ribosomal protein L23 [K02892]
DKB62_03865: 50S ribosomal protein L24 [K02895]
DKB62_12245: 50S ribosomal protein L27 [K02899]
rpmB (DKB62_04555): 50S ribosomal protein L28 [K02902]
DKB62_03880: 50S ribosomal protein L29 [K02904]
rpmD (DKB62_03830): 50S ribosomal protein L30 [K02907]
DKB62_03125: 50S ribosomal protein L31 [K02909]
DKB62_02920: 50S ribosomal protein L32 [K02911]
rpmG (DKB62_07815): 50S ribosomal protein L33 [K02913]
DKB62_06735: 50S ribosomal protein L34 [K02914]
DKB62_03310: 50S ribosomal protein L35 [K02916]
DKB62_03795: 50S ribosomal protein L36 [K02919]
DKB62_03950: 50S ribosomal protein L7ae-like protein [K07590]
DKB62_10920: 16S ribosomal RNA [K01977]
DKB62_05625: 16S ribosomal RNA [K01977]
